Carbohydrate-active enzymes of one genome, by CAZy family (locus or protein name [GenBank protein]).
Glycoside Hydrolases (GH) in 53 proteins; GlycosylTransferases (GT) in 14 proteins; Polysaccharide Lyases (PL) in 2 proteins; Carbohydrate Esterases (CE) in 3 proteins; Carbohydrate-Binding Modules (CBM) in 17 proteins

GH1 (3): GUI37_05160 [QUY64936.1]; GUI37_05745 (AscB) [QUY65046.1]; GUI37_06725 [QUY65232.1]
GH2+CBM32+GH84+CBM71+CBM32+GH33 (1): GUI37_08190 [QUY65500.1]
GH2+CBM71 (1): GUI37_05230 [QUY64950.1]
GH3 (1): GUI37_02280 [QUY64392.1]
GH4 (3): GUI37_00020 [QUY63979.1]; GUI37_03310 [QUY64585.1]; GUI37_05735 [QUY65044.1]
GH13 (3): GUI37_06325 [QUY65155.1]; GUI37_08695 [QUY65784.1]; GUI37_05790 [QUY65052.1]
GH20 (1): GUI37_04925 [QUY64890.1]
GH20+CBM32+GH84+CBM32 (1): GUI37_00820 [QUY64130.1]
GH23 (1): GUI37_03040 [QUY64533.1]
GH29 (2): GUI37_03525 [QUY64624.1]; GUI37_08025 [QUY65469.1]
GH29+CBM32+GH101+CBM32 (1): GUI37_07565 [QUY65387.1]
GH31+CBM32 (1): GUI37_07375 [QUY65353.1]
GH33 (1): GUI37_00390 [QUY64050.1]
GH38 (3): GUI37_05185 [QUY64941.1]; GUI37_07780 [QUY65426.1]; GUI37_01165 [QUY64196.1]
GH73 (1): GUI37_02575 [QUY64451.1]
GH77 (1): GUI37_05055 (MalQ) [QUY64915.1]
GH84 (1): GUI37_05220 [QUY64948.1]
GH84+GH33 (1): GUI37_05225 [QUY64949.1]
GH85+CBM32 (2): GUI37_07980 [QUY65461.1]; GUI37_00815 [QUY64129.1]
GH85+CBM32+GH20 (1): GUI37_06530 [QUY65194.1]
GH88 (1): GUI37_08100 [QUY65783.1]
GH92 (1): GUI37_08410 [QUY65544.1]
GH110 (3): GUI37_05190 (fragment) [QUY64942.1]; GUI37_07345 (fragment) [QUY65347.1]; GUI37_07350 (fragment) [QUY65348.1]
GH112 (1): GUI37_07580 (GnpA) [QUY65390.1]
GH123 (2): GUI37_07370 [QUY65352.1]; GUI37_03640 [QUY64645.1]
GH125 (1): GUI37_05180 [QUY64940.1]
GH170 (1): GUI37_02315 [QUY64399.1]
GH171 (1): GUI37_00420 [QUY64056.1]
GT2 (3): GUI37_00280 [QUY64028.1]; GUI37_03260 [QUY64575.1]; GUI37_00530 [QUY64078.1]
GT4 (3): GUI37_00265 [QUY64025.1]; GUI37_02935 [QUY64514.1]; GUI37_00270 [QUY64026.1]
GT5 (1): GUI37_03685 (GlgA) [QUY64654.1]
GT28 (1): GUI37_01240 [QUY64211.1]
GT35 (2): GUI37_01445 [QUY64251.1]; GUI37_03690 [QUY64655.1]
GT51 (1): GUI37_04675 [QUY64845.1]
GT119 (3): GUI37_06770 [QUY65239.1]; GUI37_04620 [QUY64834.1]; GUI37_03745 [QUY64666.1]
PL12 (1): GUI37_08080 [QUY65480.1]
CE4 (2): GUI37_01425 [QUY64247.1]; GUI37_04780 [QUY64865.1]
CE9 (1): GUI37_04760 (NagA) [QUY64861.1]
CBM32+GH20+CBM32 (1): GUI37_08550 [QUY65572.1]
CBM41+CBM41+GH13+CBM41+CBM48+GH13 (1): GUI37_07090 (PulA) [QUY65299.1]
CBM48+GH13 (3): GUI37_03695 (PulA) [QUY64656.1]; GUI37_00115 [QUY63998.1]; GUI37_03670 (GlgB) [QUY64651.1]
CBM70+PL8 (1): GUI37_08075 [QUY65479.1]
CBM71+GH18 (1): GUI37_00825 [QUY64131.1]

This is Helcococcus kunzii H13.